A KEGG organism pathway
Organism: Streptomyces reticuli (Prokaryotes > Bacteria > Actinomycetota > Streptomyces)
Genes are placed on KEGG's reference pathway by orthology. The organism may not use every step.

Reactions
  1-Acyl-sn-glycerol 3-phosphate => Phosphatidate. Phosphatidate + CoA <=> 1-Acyl-sn-glycerol 3-phosphate + Acyl-CoA (R02241, EC 2.3.1.51). Catalysed by 1-acyl-sn-glycerol-3-phosphate acyltransferase: plsC_2 (TUE45_01616), plsC_3 (TUE45_01985), plsC_4 (TUE45_02229), plsC_5 (TUE45_02653).
  1,2-Diacyl-sn-glycerol => Triacylglycerol. Triacylglycerol + CoA <=> 1,2-Diacyl-sn-glycerol + Acyl-CoA (R02251, EC 2.3.1.20). Catalysed by wax synthase / diacylglycerol O-acyltransferase: tgs1 (TUE45_00141).
  sn-Glycerol 3-phosphate => Glycerol. sn-Glycerol 3-phosphate + H2O <=> Glycerol + Orthophosphate (R00841, EC 3.1.3.21). Catalysed by glycerol-1-phosphatase: yutF_1 (TUE45_02259), yutF_2 (TUE45_03045).
  Glycerol => sn-Glycerol 3-phosphate. ATP + Glycerol <=> ADP + sn-Glycerol 3-phosphate (R00847, EC 2.7.1.30). Catalysed by glycerol kinase: glpK_2 (TUE45_00863), glpK_3 (TUE45_02087).
  Digalactosyl-diacylglycerol => 1,2-Diacyl-3-beta-D-galactosyl-sn-glycerol. Digalactosyl-diacylglycerol + H2O <=> 1,2-Diacyl-3-beta-D-galactosyl-sn-glycerol + D-Galactose (R04470, EC 3.2.1.22). Catalysed by alpha-galactosidase: agaA_1 (TUE45_01426), agaA_2 (TUE45_06393), agaA_3 (TUE45_06955), rafA (TUE45_07314).
  Glycerone => Glycerone phosphate. Phosphoenolpyruvate + Glycerone <=> Pyruvate + Glycerone phosphate (R01012, EC 2.7.1.121). Catalysed by phosphoenolpyruvate---glycerone phosphotransferase subunit DhaK: dhaK (TUE45_01033); phosphoenolpyruvate---glycerone phosphotransferase subunit DhaL: dhaL (TUE45_01034); phosphoenolpyruvate---glycerone phosphotransferase subunit DhaM: dhaM (TUE45_01035).
  D-Glyceraldehyde <=> D-Glycerate. D-Glyceraldehyde + NAD+ + H2O <=> D-Glycerate + NADH + H+ (R01752, EC 1.2.1.3). Catalysed by aldehyde dehydrogenase (NAD+): alkH (TUE45_00954), TUE45_02170, geoB_1 (TUE45_02909), yfmT (TUE45_04894), aldA (TUE45_05455).
  D-Glycerate => 2-Phospho-D-glycerate. D-Glycerate + ATP <=> 2-Phospho-D-glycerate + ADP (R08572, EC 2.7.1.165). Catalysed by glycerate 2-kinase: glxK (TUE45_07068).
  Glycerol <=> D-Glyceraldehyde. Glycerol + NADP+ <=> D-Glyceraldehyde + NADPH + H+ (R01041, EC 1.1.1.2). Catalysed by alcohol dehydrogenase (NADP+): adhC2 (TUE45_05486).

Name of this pathway: Glycerolipid metabolism - Streptomyces reticuli
KEGG pathway srw00561
Class: Metabolism > Lipid metabolism
